N-acetylneuraminate degradation in Octopus sinensis

Class: Amino-sugar metabolism. Proteins placed by automatic annotation (unreviewed entries).

Member: N-acylglucosamine 2-epimerase (EC 5.1.3.8). Genes: LOC115219033 (A0A6P7T2F9)
  an N-acyl-D-glucosamine = an N-acyl-D-mannosamine [RHEA:19033]
